Organism: Ruminiclostridium papyrosolvens DSM 2782. Proteins placed by automatic annotation (unreviewed entries).

Sub-pathway: 2-oxobutanoate from pyruvate
Step 1 of 3: (R)-citramalate synthase (EC 2.3.3.21). Genes: Cpap_1389 (F1TFC5)
  pyruvate + acetyl-CoA + H2O = (3R)-citramalate + CoA + H(+) [RHEA:19045]

Sub-pathway: L-isoleucine from 2-oxobutanoate
Step 1 of 4: acetolactate synthase (EC 2.2.1.6). Genes: Cpap_1799 (F1TDG7), Cpap_1800 (F1TDG8), Cpap_1975 (F1TDU6), Cpap_1392 (F1TFC8), Cpap_1393 (F1TFC9)
  2 pyruvate + H(+) = (2S)-2-acetolactate + CO2 [RHEA:25249]
Step 2 of 4: ketol-acid reductoisomerase (NADP(+)) (EC 1.1.1.86); ketol-acid reductoisomerase [NAD(P)(+)] (EC 1.1.1.383). Genes: ilvC (Cpap_1391, F1TFC7)
  (2R)-2,3-dihydroxy-3-methylbutanoate + NADP(+) = (2S)-2-acetolactate + NADPH + H(+) [RHEA:22068]
  (2R,3R)-2,3-dihydroxy-3-methylpentanoate + NADP(+) = (S)-2-ethyl-2-hydroxy-3-oxobutanoate + NADPH + H(+) [RHEA:13493]
Step 3 of 4: dihydroxy-acid dehydratase (EC 4.2.1.9). Genes: ilvD (Cpap_1974, F1TDU5)
  (2R)-2,3-dihydroxy-3-methylbutanoate = 3-methyl-2-oxobutanoate + H2O [RHEA:24809]
  (2R,3R)-2,3-dihydroxy-3-methylpentanoate = (S)-3-methyl-2-oxopentanoate + H2O [RHEA:27694]
Step 4 of 4: branched-chain-amino-acid transaminase (EC 2.6.1.42). Genes: Cpap_3030 (F1TAR5)
  L-valine + 2-oxoglutarate = 3-methyl-2-oxobutanoate + L-glutamate [RHEA:24813]
  L-leucine + 2-oxoglutarate = 4-methyl-2-oxopentanoate + L-glutamate [RHEA:18321]
  L-isoleucine + 2-oxoglutarate = (S)-3-methyl-2-oxopentanoate + L-glutamate [RHEA:24801]

Pathway: L-isoleucine biosynthesis (amino-acid biosynthesis) in Ruminiclostridium papyrosolvens DSM 2782.
